Phosphatidylglycerol biosynthesis in Acetobacter tropicalis

Class: Phospholipid metabolism. Proteins placed by automatic annotation (unreviewed entries).

Sub-pathway: phosphatidylglycerol from CDP-diacylglycerol
Step 2 of 2: phosphatidylglycerophosphatase (EC 3.1.3.27). Genes: AtDm6_3019 (A0A095AXA9)
  a 1,2-diacyl-sn-glycero-3-phospho-(1'-sn-glycero-3'-phosphate) + H2O = a 1,2-diacyl-sn-glycero-3-phospho-(1'-sn-glycerol) + phosphate [RHEA:33751]
